Fatty acid beta-oxidation in Solilutibacter oculi

Class: Lipid metabolism. Proteins placed by automatic annotation (unreviewed entries).

Member: long-chain-acyl-CoA dehydrogenase (EC 1.3.8.8); medium-chain acyl-CoA dehydrogenase (EC 1.3.8.7). Genes: fadE (DCD74_00645, A0A344J2Y4)
  a long-chain 2,3-saturated fatty acyl-CoA + oxidized [electron-transfer flavoprotein] + H(+) = a long-chain (2E)-enoyl-CoA + reduced [electron-transfer flavoprotein] [RHEA:17721]
  a medium-chain 2,3-saturated fatty acyl-CoA + oxidized [electron-transfer flavoprotein] + H(+) = a medium-chain (2E)-enoyl-CoA + reduced [electron-transfer flavoprotein] [RHEA:14477]
Member: 3-hydroxyacyl-CoA dehydrogenase (EC 1.1.1.35). Genes: DCD74_02915 (A0A344J419), DCD74_04350 (A0A344J4R9)
  a (3S)-3-hydroxyacyl-CoA + NAD(+) = a 3-oxoacyl-CoA + NADH + H(+) [RHEA:22432]
